superpathway of L-phenylalanine and L-tyrosine biosynthesis

Organism: Oryza sativa japonica
Source: OryzaCyc PMN 17 (computationally predicted pathway/genome database)

Reaction steps:
[L-phenylalanine biosynthesis II]
1. chorismate <=> prephenate (EC 5.4.99.5; CHORISMATEMUT-RXN)
   enzyme: chorismate mutase, encoded by Os08g0441600, Os12g0578200, Os01g0764400, Os02g0180500
2. prephenate + L-aspartate <=> L-arogenate + oxaloacetate (EC 2.6.1.78; PREPHENATE-ASP-TRANSAMINE-RXN)
   enzyme: aspartate--prephenate aminotransferase, encoded by Os01g0871300
3. prephenate + L-glutamate <=> L-arogenate + 2-oxoglutarate (EC 2.6.1.79; PREPHENATE-TRANSAMINE-RXN)
   enzyme: glutamate--prephenate aminotransferase, encoded by Os01g0871300
   follows step 1
4. H+ + L-arogenate => CO2 + H2O + L-phenylalanine (EC 4.2.1.91; CARBOXYCYCLOHEXADIENYL-DEHYDRATASE-RXN)
   enzyme: arogenate dehydratase, encoded by Os08g0411000, Os01g0528300
   follows step 2
[L-tyrosine biosynthesis II]
5. L-arogenate + NADP+ => L-tyrosine + CO2 + NADPH (EC 1.3.1.78; RXN-5682)
   enzyme: arogenate dehydrogenase (NADP(+)), encoded by Os06g0542200
   follows step 2, 3

Genes (8): Os08g0441600, Os12g0578200, Os01g0764400, Os02g0180500, Os01g0871300, Os08g0411000, Os01g0528300, Os06g0542200

Identifier: PWY-3481
Pathway class: Proteinogenic Amino Acid Biosynthesis
Sub-pathways: L-phenylalanine biosynthesis II; L-tyrosine biosynthesis II
